Organism: Aspergillus welwitschiae. Proteins placed by automatic annotation (unreviewed entries).

Sub-pathway: CTP from UDP
Step 2 of 2: CTP synthase (glutamine hydrolyzing) (EC 6.3.4.2). Genes: BDQ94DRAFT_151836 (A0A3F3PNQ7)
  UTP + L-glutamine + ATP + H2O = CTP + L-glutamate + ADP + phosphate + 2 H(+) [RHEA:26426]

Pathway: CTP biosynthesis via de novo pathway (pyrimidine metabolism) in Aspergillus welwitschiae.
